Tetrahydrofolate biosynthesis in Clostridium tyrobutyricum DIVETGP

Class: Cofactor biosynthesis. Proteins placed by automatic annotation (unreviewed entries).

Sub-pathway: 2-amino-4-hydroxy-6-hydroxymethyl-7,8-dihydropteridine diphosphate from 7,8-dihydroneopterin triphosphate
Step 4 of 4: 2-amino-4-hydroxy-6-hydroxymethyldihydropteridine diphosphokinase (EC 2.7.6.3); dihydroneopterin aldolase (EC 4.1.2.25). Genes: CTDIVETGP_1087 (W6NG39)
  6-hydroxymethyl-7,8-dihydropterin + ATP = (7,8-dihydropterin-6-yl)methyl diphosphate + AMP + H(+) [RHEA:11412]
  7,8-dihydroneopterin = 6-hydroxymethyl-7,8-dihydropterin + glycolaldehyde [RHEA:10540]

Sub-pathway: 7,8-dihydrofolate from 2-amino-4-hydroxy-6-hydroxymethyl-7,8-dihydropteridine diphosphate and 4-aminobenzoate
Step 1 of 2: dihydropteroate synthase (EC 2.5.1.15). Genes: CTDIVETGP_1088 (W6N3H6)
  (7,8-dihydropterin-6-yl)methyl diphosphate + 4-aminobenzoate = 7,8-dihydropteroate + diphosphate [RHEA:19949]

Sub-pathway: 5,6,7,8-tetrahydrofolate from 7,8-dihydrofolate
Step 1 of 1: dihydrofolate reductase (EC 1.5.1.3). Genes: CTDIVETGP_0899 (W6N6C8)
  (6S)-5,6,7,8-tetrahydrofolate + NADP(+) = 7,8-dihydrofolate + NADPH + H(+) [RHEA:15009]
